# Protein biosynthesis > ribosome biogenesis > large ribosomal subunit (LSU) > LSU proteome > component RPL12

Organism: Solanum lycopersicum
Source: MapMan bin assignment (PLAZA 5.0)

Genes assigned to this bin (6):
LOC101262318, Solyc11g069440.1, Solyc11g065670.1, Solyc04g050380.3, Solyc04g050400.1, Solyc04g050390.3

Identifier: 17.1.2.1.12
Parent bin: Protein biosynthesis > ribosome biogenesis > large ribosomal subunit (LSU) > LSU proteome
